Pathway: Mucin type O-glycan biosynthesis - Bombus affinis (rusty patched bumble bee)
KEGG pathway baff00512
Organism: Bombus affinis (rusty patched bumble bee) (Eukaryotes > Animals > Insects > Hymenoptera)
The steps and any description are KEGG's general ones. This genome's genes are matched to them by orthology.
Class: Metabolism > Glycan biosynthesis and metabolism

Reactions:
  [Protein]-L-serine + UDP-N-acetyl-D-galactosamine => Tn antigen. UDP-N-acetyl-D-galactosamine + [Protein]-L-serine <=> UDP + Tn antigen (R05907, EC 2.4.1.41). Catalysed by polypeptide N-acetylgalactosaminyltransferase: Pgant2 (126914043), Pgant35A (126915225), 126915982, Pgant5 (126916867), Pgant7 (126920154), 126921620, Pgant9 (126922371).
  Tn antigen => Thomsen-Friedenreich antigen. UDP-D-galactose + Tn antigen <=> UDP + Thomsen-Friedenreich antigen (R05908, EC 2.4.1.122). Catalysed by glycoprotein-N-acetylgalactosamine 3-beta-galactosyltransferase: C1GalTA (126920165), 126925450.
